Atrazine degradation - Klebsiella grimontii
KEGG pathway kgr00791
Organism: Klebsiella grimontii (Prokaryotes > Bacteria > Enterobacteria > Klebsiella)
Projected from a reference pathway through KEGG orthologs, so not all of it need apply to this organism.
Class: Metabolism > Xenobiotics biodegradation and metabolism

Reactions:
  Urea => CO2. Urea + H2O <=> CO2 + 2 Ammonia (R00131, EC 3.5.1.5). Catalysed by urease subunit alpha: ureC (JJJ10_03455); urease subunit beta: JJJ10_03460; urease subunit gamma: JJJ10_03465.
  Urea => Urea-1-carboxylate. ATP + Urea + HCO3- <=> ADP + Orthophosphate + Urea-1-carboxylate (R00774, EC 6.3.4.6). Catalysed by urea/guanidine carboxylase: uca (JJJ10_14385).
  Urea-1-carboxylate => CO2. Urea-1-carboxylate + H2O <=> 2 CO2 + 2 Ammonia (R00005, EC 3.5.1.54). Catalysed by allophanate hydrolase: atzF (JJJ10_14380).
  Urea => HCO3-. Urea + 2 H2O <=> HCO3- + 2 Ammonia (R13420, EC 3.5.1.5). Catalysed by urease subunit alpha: ureC; urease subunit beta: JJJ10_03460; urease subunit gamma: JJJ10_03465.
  ATP + Guanidine + HCO3- <=> ADP + Orthophosphate + Carboxyguanidine (R13626, EC 6.3.4.26). Catalysed by urea/guanidine carboxylase: uca.
  Carboxyguanidine + H2O <=> Urea-1-carboxylate + Ammonia (R13628, EC 3.5.1.140). Catalysed by carboxyguanidine deiminase: JJJ10_14395; carboxyguanidine deiminase: JJJ10_14390.
